Riboflavin/FAD biosynthesis in Candidatus Nitricoxidivorans perseverans

Genome GCA_030246985.1 (Betaproteobacteria); 7 of 12 orthologous groups present.

- ribA, GTP cyclohydrolase II (COG0807; EC 3.5.4.25): OHM77_09830 (WIM04992.1, 365 aa)
- RibD1, Diaminohydroxyphosphoribosylaminopyrimidine deaminase (COG0117; EC 3.5.4.26): OHM77_11260 (WIM07072.1, 358 aa)
- RibD2, 5-amino-6-(5-phosphoribosylamino)uracil reductase (COG1985; EC 1.1.1.193): OHM77_11260 (WIM07072.1, 358 aa)
- RibB, 3,4-dihydroxy-2-butanone 4-phosphate synthase (COG0108; EC 4.1.99.12): OHM77_09830 (WIM04992.1, 365 aa)
- RibE, 6,7-dimethyl-8-ribityllumazine synthase (COG0054; EC 2.5.1.78): OHM77_09825 (WIM07065.1, 150 aa)
- RibC, Riboflavin synthase (COG0307; EC 2.5.1.9): OHM77_09835 (WIM04993.1, 199 aa)
- RibF1, FAD synthase (COG0196; EC 2.7.7.2): OHM77_12890 (WIM05559.1, 309 aa)
Not found in this genome: gch3 (COG2429), ArfB (COG1402), RibCA (COG1731), RifK (COG1339), RibL (COG0615)
